L-lysine biosynthesis via DAP pathway in Halopolyspora algeriensis

Class: Amino-acid biosynthesis. Proteins placed by automatic annotation (unreviewed entries).

Sub-pathway: (S)-tetrahydrodipicolinate from L-aspartate
Step 1 of 4: aspartate kinase (EC 2.7.2.4). Genes: DFQ14_112153 (A0A368VGQ9)
  L-aspartate + ATP = 4-phospho-L-aspartate + ADP [RHEA:23776]
Step 2 of 4: aspartate-semialdehyde dehydrogenase (EC 1.2.1.11). Genes: asd (DFQ14_112152, A0A368VMN0)
  L-aspartate 4-semialdehyde + phosphate + NADP(+) = 4-phospho-L-aspartate + NADPH + H(+) [RHEA:24284]
Step 3 of 4: 4-hydroxy-tetrahydrodipicolinate synthase (EC 4.3.3.7). Genes: dapA (DFQ14_107222, A0A368VR48)
  L-aspartate 4-semialdehyde + pyruvate = (2S,4S)-4-hydroxy-2,3,4,5-tetrahydrodipicolinate + H2O + H(+) [RHEA:34171]
Step 4 of 4: 4-hydroxy-tetrahydrodipicolinate reductase (EC 1.17.1.8). Genes: dapB (DFQ14_1149, A0A368VEX3)
  (S)-2,3,4,5-tetrahydrodipicolinate + NADP(+) + H2O = (2S,4S)-4-hydroxy-2,3,4,5-tetrahydrodipicolinate + NADPH + H(+) [RHEA:35331]
  (S)-2,3,4,5-tetrahydrodipicolinate + NAD(+) + H2O = (2S,4S)-4-hydroxy-2,3,4,5-tetrahydrodipicolinate + NADH + H(+) [RHEA:35323]

Sub-pathway: LL-2,6-diaminopimelate from (S)-tetrahydrodipicolinate (succinylase route)
Step 1 of 3: 2,3,4,5-tetrahydropyridine-2,6-dicarboxylate N-succinyltransferase (EC 2.3.1.117). Genes: dapD (DFQ14_10831, A0A368VP72)
  (S)-2,3,4,5-tetrahydrodipicolinate + succinyl-CoA + H2O = (S)-2-succinylamino-6-oxoheptanedioate + CoA [RHEA:17325]
Step 3 of 3: succinyl-diaminopimelate desuccinylase (EC 3.5.1.18). Genes: DFQ14_1197 (A0A368VGJ6)
  N-succinyl-(2S,6S)-2,6-diaminopimelate + H2O = (2S,6S)-2,6-diaminopimelate + succinate [RHEA:22608]

Sub-pathway: DL-2,6-diaminopimelate from LL-2,6-diaminopimelate
Step 1 of 1: diaminopimelate epimerase (EC 5.1.1.7). Genes: dapF (DFQ14_105161, A0A368VV94)
  (2S,6S)-2,6-diaminopimelate = meso-2,6-diaminopimelate [RHEA:15393]

Sub-pathway: L-lysine from DL-2,6-diaminopimelate
Step 1 of 1: diaminopimelate decarboxylase (EC 4.1.1.20). Genes: lysA (DFQ14_103240, A0A368VVP5)
  meso-2,6-diaminopimelate + H(+) = L-lysine + CO2 [RHEA:15101]
